A KEGG organism pathway
Organism: Streptococcus thermophilus MN-ZLW-002 (Prokaryotes > Bacteria > Bacilli > Streptococcus)
The steps and any description are KEGG's general ones. This genome's genes are matched to them by orthology.

[Genes]
* Y1U_C0569: 30S ribosomal protein S1 [K02945]
* Y1U_C0068: 30S ribosomal protein S2 [K02967]
* Y1U_C1823: 30S ribosomal protein S3 [K02982]
* Y1U_C1882: 30S ribosomal protein S4 [K02986]
* Y1U_C1812: ribosomal protein S5 [K02988]
* Y1U_C1640: 30S ribosomal protein S6 [K02990]
* Y1U_C1678: 30S ribosomal protein S7 [K02992]
* Y1U_C1815: 30S ribosomal protein S8 [K02994]
* Y1U_C0088: 30S ribosomal protein S9 [K02996]
* Y1U_C1830: 30S ribosomal protein S10 [K02946]
* Y1U_C1804: 30S ribosomal protein S11 [K02948]
* Y1U_C1679: 30S ribosomal protein S12 [K02950]
* Y1U_C1805: 30S ribosomal protein S13 [K02952]
* Y1U_C1816: 30S ribosomal protein S14 [K02954]
* Y1U_C0145: 30S ribosomal protein S15 [K02956]
* Y1U_C1441: 30S ribosomal protein S16 [K02959]
* Y1U_C1820: 30S ribosomal protein S17 [K02961]
* Y1U_C1638: 30S ribosomal protein S18 [K02963]
* Y1U_C1825: 30S ribosomal protein S19 [K02965]
* Y1U_C1055: 30S ribosomal protein S20 [K02968]
* Y1U_C1385: 30S ribosomal protein S21 [K02970]
* Y1U_C1705: 50S ribosomal protein L1 [K02863]
* Y1U_C1826: 50S ribosomal protein L2 [K02886]
* Y1U_C1829: 50S ribosomal protein L3 [K02906]
* Y1U_C1828: 50S ribosomal protein L4 [K02926]
* Y1U_C1817: 50S ribosomal protein L5 [K02931]
* Y1U_C1814: 50S ribosomal protein L6 [K02933]
* Y1U_C0512: 50S ribosomal protein L7/L12 [K02935]
* Y1U_C1885: 50S ribosomal protein L9 [K02939]
* Y1U_C0511: 50S ribosomal protein L10 [K02864]
* Y1U_C1706: 50S ribosomal protein L11 [K02867]
* Y1U_C0087: 50S ribosomal protein L13 [K02871]
* Y1U_C1819: 50S ribosomal protein L14 [K02874]
* Y1U_C1810: 50S ribosomal protein L15 [K02876]
* Y1U_C1822: 50S ribosomal protein L16 [K02878]
* Y1U_C1802: 50S ribosomal protein L17 [K02879]
* Y1U_C1813: 50S ribosomal protein L18 [K02881]
* Y1U_C1081: 50S ribosomal protein L19 [K02884]
* Y1U_C0798: 50S ribosomal protein L20 [K02887]
* Y1U_C0401: ribosomal protein L21 [K02888]
* Y1U_C1824: 50S ribosomal protein L22 [K02890]
* Y1U_C1827: 50S ribosomal protein L23 [K02892]
* Y1U_C1818: 50S ribosomal protein L24 [K02895]
* Y1U_C0402: 50S ribosomal protein L27 [K02899]
* Y1U_C1851: 50S ribosomal protein L28 [K02902]
* Y1U_C1821: 50S ribosomal protein L29 [K02904]
* Y1U_C1811: 50S ribosomal protein L30 [K02907]
* Y1U_C0712: 50S ribosomal protein L31 [K02909]
* Y1U_C1865: 50S ribosomal protein L32 [K02911]
* Y1U_C1866: 50S ribosomal protein L33 [K02913]
* Y1U_C1697: ribosomal protein L34 [K02914]
* Y1U_C0797: 50S ribosomal protein L35 [K02916]
* Y1U_C1806: 50S ribosomal protein L36 [K02919]
* Y1U_Cr001: 16S ribosomal RNA [K01977]
* Y1U_Cr007: 16S ribosomal RNA [K01977]
* Y1U_Cr004: 16S ribosomal RNA [K01977]
* Y1U_Cr015: 16S ribosomal RNA [K01977]
* Y1U_Cr010: 16S ribosomal RNA [K01977]
* Y1U_Cr002: 23S ribosomal RNA [K01980]
* Y1U_Cr005: 23S ribosomal RNA [K01980]
* Y1U_Cr011: 23S ribosomal RNA [K01980]
* Y1U_Cr008: 23S ribosomal RNA [K01980]
* Y1U_Cr014: 23S ribosomal RNA [K01980]
* Y1U_Cr003: 5S ribosomal RNA [K01985]
* Y1U_Cr006: 5S ribosomal RNA [K01985]
* Y1U_Cr012: 5S ribosomal RNA [K01985]
* Y1U_Cr009: 5S ribosomal RNA [K01985]
* Y1U_Cr013: 5S ribosomal RNA [K01985]

This pathway is Ribosome - Streptococcus thermophilus MN-ZLW-002.
KEGG pathway stw03010
Class: Genetic Information Processing > Translation
